RNA biosynthesis > RNA polymerase II-dependent transcription > transcription elongation > ELONGATOR transcription elongation complex > component ELP1
Physcomitrium patens, MapMan bin assignment (PLAZA 5.0)

Identifier: 15.3.5.2.1
Parent bin: RNA biosynthesis > RNA polymerase II-dependent transcription > transcription elongation > ELONGATOR transcription elongation complex

Genes assigned to this bin (1):
- LOC112285335 (elongator complex protein 1)
